A KEGG organism pathway
Organism: Luteimonas fraxinea (Prokaryotes > Bacteria > other Gammaproteobacteria > Luteimonas)
Derived from the reference map by orthology, which does not show that the pathway is active here.

Genes
nth (LU699_14825): endonuclease III [K10773; EC 3.2.2.-, 4.2.99.18]
ung (LU699_06160): uracil-DNA glycosylase [K03648; EC 3.2.2.27]
mutY (LU699_13895): A/G-specific adenine glycosylase [K03575; EC 3.2.2.31]
LU699_05210: DNA-3-methyladenine glycosylase [K03652; EC 3.2.2.21]
mutM (LU699_10170): bifunctional DNA-formamidopyrimidine glycosylase/DNA-(apurinic or apyrimidinic site) lyase [K10563; EC 3.2.2.23, 4.2.99.18]
LU699_16005: endonuclease VIII [K05522; EC 3.2.2.-, 4.2.99.18]
LU699_03355: helix-turn-helix domain-containing protein [K13529; EC 3.2.2.21]
LU699_13715: DNA-3-methyladenine glycosylase I [K01246; EC 3.2.2.20]
LU699_10440: UdgX family uracil-DNA binding protein [K21929; EC 3.2.2.27]
xth (LU699_08495): exodeoxyribonuclease III [K01142; EC 3.1.11.2]
xth (LU699_09750): exodeoxyribonuclease III [K01142; EC 3.1.11.2]
xth (LU699_10905): exodeoxyribonuclease III [K01142; EC 3.1.11.2]
polA (LU699_06245): DNA polymerase I [K02335; EC 2.7.7.7]
recJ (LU699_17190): single-stranded-DNA-specific exonuclease RecJ [K07462; EC 3.1.-.-]
ligA (LU699_01045): NAD-dependent DNA ligase LigA [K01972; EC 6.5.1.2]

This pathway is Base excision repair - Luteimonas fraxinea.
KEGG pathway lfx03410
Class: Genetic Information Processing > Replication and repair
